# Integrin signaling - Notechis scutatus (mainland tiger snake)
KEGG pathway nss04518
Organism: Notechis scutatus (mainland tiger snake) (Eukaryotes > Animals > Reptiles > Squamata)
Genes are placed on KEGG's reference pathway by orthology. The organism may not use every step.

Interactions and regulation (reference wiring, genes placed by orthology):
  Key: -> activation, -| inhibition, => induced expression, =| repressed expression, --- binding, -+- dissociation, ..> indirect effect, -/- lost interaction, ... state change.
  LAMC3 group (LAMC3, LAMB4, LAMA2, LAMA1, LAMA5, LAMA3, LAMA4, LAMB1, LAMB2, LAMB3, LAMC1, LAMC2, 113421963 [LAMB2]) -> the complex of ITGB1 + ITGA3
  VCAM1 -> the complex of ITGA9 + ITGB1
  FN1 -> the complex of ITGB1 + ITGA5
  FN1 -> the complex of ITGAV + ITGB1
  COL1A1 group (COL1A1, COL1A2, COL2A1, COL4A4, COL4A3, COL4A5, COL4A6, COL4A1, COL4A2, COL6A3, COL6A1, COL6A2, COL6A6, COL9A1, COL9A2, COL9A3) -> the complex of ITGB1 + ITGA1
  LAMC3 group -> the complex of ITGB1 + ITGA1
  COL1A1 group -> the complex of ITGA2 + ITGB1
  LAMC3 group -> the complex of ITGA2 + ITGB1
  CHAD -> the complex of ITGA2 + ITGB1
  RELN -> the complex of ITGB1 + ITGA3
  THBS2 group (THBS2, THBS4, COMP, THBS3, THBS1) -> the complex of ITGB1 + ITGA3
  LAMC3 group -> the complex of ITGB1 + ITGA6
  TNN group (TNN, TNR, TNC, TNXB) -> the complex of ITGA9 + ITGB1
  VCAM1 -> the complex of ITGB1 + ITGA4
  MADCAM1 -> the complex of ITGB1 + ITGA4
  FGA/FGB/FGG -> ITGB2
  FN1 -> the complex of ITGA8 + ITGB1
  VTN -> the complex of ITGA8 + ITGB1
  TNN group -> the complex of ITGA8 + ITGB1
  FBN1 -> the complex of ITGB1 + ITGA5
  THBS2 group -> the complex of ITGB1 + ITGA5
  VTN -> the complex of ITGAV + ITGB1
  VTN -> the complex of ITGAV + ITGB3
  FN1 -> the complex of ITGAV + ITGB3
  VWF -> the complex of ITGAV + ITGB3
  COL1A1 group -> the complex of ITGA10 + ITGB1
  COL1A1 group -> the complex of ITGA11 + ITGB1
  LAMC3 group -> the complex of ITGB1 + ITGA7
  LAMC3 group -> the complex of ITGA6 + ITGB4
  FN1 -> ITGA4
  FN1 -> the complex of ITGB1 + ITGA4
  THBS2 group -> the complex of ITGB1 + ITGA4
  MADCAM1 -> ITGA4
  VCAM1 -> ITGA4
  FGA/FGB/FGG -> the complex of 113422487 [ITGAX] + ITGB2
  VCAM1 -> ITGB2
  FGA/FGB/FGG -> ITGB2
  the complex of NPNT + FREM1 + FRAS1 -> the complex of ITGA8 + ITGB1
  FN1 -> the complex of ITGA2B + ITGB3
  VWF -> the complex of ITGA2B + ITGB3
  THBS2 group -> the complex of ITGA2B + ITGB3
  FGA/FGB/FGG -> the complex of ITGA2B + ITGB3
  THBS2 group -> the complex of ITGAV + ITGB3
  VTN -> the complex of ITGAV + ITGB5
  IBSP -> the complex of ITGAV + ITGB5
  FGA/FGB/FGG -> the complex of ITGAV + ITGB3
  TGFB1 -> the complex of ITGAV + ITGB5
  FN1 -> ITGB2
  VTN -> the complex of ITGA2B + ITGB3
  FN1 -> the complex of ITGB6/113416559 [ITGB6] + ITGAV
  TNN group -> the complex of ITGB6/113416559 [ITGB6] + ITGAV
  FN1 -> the complex of ITGB8 + ITGAV
  TGFB1 -> the complex of ITGB6/113416559 [ITGB6] + ITGAV
  TGFB1 -> the complex of ITGB8 + ITGAV
  CHAD group (LAMC3, CHAD, COL1A1, COL1A2, COL2A1, COL4A4, COL4A3, COL4A5, COL4A6, COL4A1, COL4A2, COL6A3, COL6A1, COL6A2, COL6A6, COL9A1, COL9A2, COL9A3, THBS2, THBS4, COMP, THBS3, FREM1, FBN1, FGA, FGB, FGG, LAMB4, FN1, NPNT, LAMA2, LAMA1, TNN, TNR, TNC, TNXB, IBSP, LAMA5, LAMA3, LAMA4, LAMB1, LAMB2, LAMB3, LAMC1, LAMC2, RELN, TGFB1, THBS1, VCAM1, VTN, VWF, FRAS1, MADCAM1, CDH1, 113421963 [LAMB2]) -> the complex of ITGB1 group (ITGB1, ITGB2, ITGB3, ITGB4, ITGB5, ITGB6, ITGB8, 113416559 [ITGB6]) + ITGA11 group (ITGA11, ITGA6, ITGA1, ITGA2, ITGA2B, ITGA3, ITGA4, ITGA5, ITGA7, ITGA9, ITGAL, ITGAV, ITGA10, ITGA8, 113422487 [ITGAX])
  the complex of ITGB1 group + ITGA11 group -> FLNA/FLNB; TLN2/TLN1; VCL; PXN; ACTN1/ACTN4; FERMT2/FERMT1/FERMT3; the complex of PARVA/PARVB + LIMS1/LIMS2 + ILK; PTK2; SRC
  PXN -> ACTG1/113429080 [ACTB_G1]/113431096 [ACTB_G1]
  VCL -> ACTG1/113429080 [ACTB_G1]/113431096 [ACTB_G1]
  TLN2/TLN1 -> ACTG1/113429080 [ACTB_G1]/113431096 [ACTB_G1]
  FLNA/FLNB -> ACTG1/113429080 [ACTB_G1]/113431096 [ACTB_G1]
  the complex of PARVA/PARVB + LIMS1/LIMS2 + ILK -> ACTG1/113429080 [ACTB_G1]/113431096 [ACTB_G1]; ARHGEF6
  ARHGEF6 -> RAC1 group (RAC1, RAC2, RAC3, 113432389 [RAC1]); CDC42
  CDC42 -> ACTG1/113429080 [ACTB_G1]/113431096 [ACTB_G1] (indirect effect)
  RAC1 group -> ACTG1/113429080 [ACTB_G1]/113431096 [ACTB_G1] (indirect effect)
  ACTN1/ACTN4 -> ACTG1/113429080 [ACTB_G1]/113431096 [ACTB_G1]
  SRC -> PIK3R3 group (PIK3R3, PIK3R1, PIK3R2, PIK3CB, PIK3CA, PIK3CD)
  PIK3R3 group -> AKT3/AKT1/AKT2 (indirect effect)
  AKT3/AKT1/AKT2 -> MTOR (phosphorylation)
  PTK2 -> PIK3R3 group
  ILK -| GSK3B (phosphorylation)
  ILK -> AKT3/AKT1/AKT2 (phosphorylation)
  GSK3B -| CTNNB1/113428029 [CTNNB1] (phosphorylation)
  CTNNB1/113428029 [CTNNB1] -> CCND1/CCND3 (indirect effect)
  EGF group (EGF, VEGFC, HGF, IGF1, PDGFA, PDGFB, PGF, PDGFD, PDGFC, VEGFA, VEGFB) -> EGFR group (EGFR, ERBB2, FLT1, FLT4, IGF1R, KDR, MET, PDGFRA, PDGFRB, 113419295 [FLT1])

Genes:
  PIK3CB (113409751): phosphatidylinositol 4,5-bisphosphate 3-kinase catalytic subunit beta isoform [K00922; EC 2.7.1.153]
  PIK3CA (113411541): phosphatidylinositol 4,5-bisphosphate 3-kinase catalytic subunit alpha isoform [K00922; EC 2.7.1.153]
  PIK3CD (113424646): phosphatidylinositol 4,5-bisphosphate 3-kinase catalytic subunit delta isoform [K00922; EC 2.7.1.153]
  CTNNB1 (113419194): catenin beta 1 [K02105]
  113428029: catenin beta 1 [K02105]
  PIK3R3 (113410978): phosphoinositide-3-kinase regulatory subunit alpha/beta/delta [K02649]
  PIK3R1 (113413935): phosphatidylinositol 3-kinase regulatory subunit alpha isoform X1 [K02649]
  PIK3R2 (113414090): phosphatidylinositol 3-kinase regulatory subunit beta [K02649]
  GSK3B (113417236): glycogen synthase kinase-3 beta [K03083; EC 2.7.11.26]
  VWF (113419742): von Willebrand factor [K03900]
  FGA (113417972): fibrinogen alpha chain [K03903]
  FGB (113417955): fibrinogen beta chain [K03904]
  FGG (113417956): fibrinogen gamma chain [K03905]
  EGF (113412783): pro-epidermal growth factor [K04357]
  PDGFA (113423617): platelet-derived growth factor subunit A [K04359]
  EGFR (113422095): epidermal growth factor receptor isoform X1 [K04361; EC 2.7.10.1]
  PDGFRA (113422760): platelet-derived growth factor receptor alpha [K04363; EC 2.7.10.1]
  RAC1 (113425273): ras-related C3 botulinum toxin substrate 1 [K04392]
  113432389: Ras-related C3 botulinum toxin substrate 1 [K04392]
  CDC42 (113427574): cell division control protein 42 homolog [K04393]
  FLNA (113417708): filamin-A isoform X1 [K04437]
  AKT3 (113413278): RAC-gamma serine/threonine-protein kinase isoform X1 [K04456; EC 2.7.11.1]
  AKT1 (113413668): RAC-alpha serine/threonine-protein kinase [K04456; EC 2.7.11.1]
  AKT2 (113425569): RAC-beta serine/threonine-protein kinase isoform X1 [K04456; EC 2.7.11.1]
  CCND1 (113410261): G1/S-specific cyclin-D1 [K04503]
  THBS2 (113413345): thrombospondin-2 [K04659]
  THBS4 (113413938): thrombospondin-4 [K04659]
  COMP (113425462): cartilage oligomeric matrix protein [K04659]
  THBS3 (113429206): thrombospondin 2/3/4/5 [K04659]
  ERBB2 (113420001): receptor tyrosine-protein kinase erbB-2 [K05083; EC 2.7.10.1]
  IGF1R (113415602): insulin-like growth factor 1 receptor isoform X1 [K05087; EC 2.7.10.1]
  PDGFRB (113424511): platelet-derived growth factor receptor beta [K05089; EC 2.7.10.1]
  FLT1 (113416918): vascular endothelial growth factor receptor 1 [K05096; EC 2.7.10.1]
  113419295: vascular endothelial growth factor receptor kdr-like [K05096; EC 2.7.10.1]
  FLT4 (113424522): vascular endothelial growth factor receptor 3 [K05097; EC 2.7.10.1]
  KDR (113422759): vascular endothelial growth factor receptor 2 [K05098; EC 2.7.10.1]
  MET (113413069): hepatocyte growth factor receptor [K05099; EC 2.7.10.1]
  VEGFA (113420948): vascular endothelial growth factor A isoform X1 [K05448]
  VEGFB (113429702): vascular endothelial growth factor A [K05448]
  VEGFC (113411878): vascular endothelial growth factor C [K05449]
  PDGFD (113417310): platelet-derived growth factor D isoform X1 [K05450]
  PDGFC (113417441): platelet-derived growth factor C [K05450]
  IGF1 (113432811): insulin-like growth factor I isoform X1 [K05459]
  HGF (113412333): hepatocyte growth factor isoform X1 [K05460]
  LAMC1 (113413175): laminin subunit gamma-1 [K05635]
  LAMB1 (113418352): laminin, beta 1 [K05636]
  LAMA2 (113411266): laminin subunit alpha-2 [K05637]
  LAMA1 (113414809): laminin subunit alpha-1 [K05637]
  CDH1 (113423418): cadherin-1 isoform X1 [K05689]
  ACTG1 (113417391): actin, cytoplasmic 2 [K05692]
  113429080: actin, cytoplasmic 1 [K05692]
  113431096: actin, clone 302-like [K05692]
  ACTN1 (113414305): alpha-actinin-1 isoform X1 [K05699]
  ACTN4 (113425829): alpha-actinin-4 [K05699]
  VCL (113416359): vinculin [K05700]
  SRC (113410464): proto-oncogene tyrosine-protein kinase Src isoform X1 [K05704; EC 2.7.10.2]
  FN1 (113415656): fibronectin isoform X1 [K05717]
  ITGAL (113421720): integrin alpha L [K05718]
  ITGB1 (113415014): integrin beta-1 [K05719]
  PTK2 (113422691): focal adhesion kinase 1 [K05725; EC 2.7.10.2]
  ARHGEF6 (113423758): Rho guanine nucleotide exchange factor 6 [K05729]
  PXN (113423301): paxillin [K05760]
  COL1A1 (113413442): collagen alpha-1(I) chain isoform X1 [K06236]
  COL1A2 (113417338): collagen alpha-2(I) chain [K06236]
  COL4A4 (113409926): collagen alpha-4(IV) chain [K06237]
  COL4A3 (113410222): collagen alpha-3(IV) chain [K06237]
  COL4A5 (113416596): collagen alpha-5(IV) chain [K06237]
  COL4A6 (113416617): collagen alpha-6(IV) chain [K06237]
  COL4A1 (113419534): collagen alpha-1(IV) chain [K06237]
  COL4A2 (113419535): collagen alpha-2(IV) chain [K06237]
  COL6A3 (113419560): collagen alpha-3(VI) chain [K06238]
  COL6A1 (113419565): collagen alpha-1(VI) chain [K06238]
  COL6A2 (113419566): collagen alpha-2(VI) chain isoform X1 [K06238]
  COL6A6 (113421378): LOW QUALITY PROTEIN: collagen alpha-6(VI) chain [K06238]
  LAMA5 (113410484): LOW QUALITY PROTEIN: laminin subunit alpha-5 [K06240]
  LAMA3 (113413810): laminin subunit alpha-3 [K06240]
  LAMA4 (113411449): laminin subunit alpha-4 [K06241]
  113421963: laminin, beta 2 [K06243]
  LAMB2 (113421966): laminin subunit beta-2 [K06243]
  LAMB3 (113417017): laminin subunit beta-3 [K06244]
  LAMB4 (113418400): laminin subunit beta-4 [K06245]
  LAMC2 (113413176): laminin subunit gamma-2 [K06246]
  LAMC3 (113424126): laminin subunit gamma-3 [K06247]
  CHAD (113412035): chondroadherin [K06248]
  RELN (113418405): reelin [K06249; EC 3.4.21.-]
  VTN (113428462): vitronectin [K06251]
  VTN (113431533): vitronectin [K06251]
  TNN (113413095): tenascin-N [K06252]
  TNR (113413116): tenascin-R [K06252]
  TNC (113424709): tenascin [K06252]
  TNXB (113427698): tenascin [K06252]
  IBSP (113415278): bone sialoprotein 2 [K06253]
  TLN2 (113421581): talin-2 [K06271]
  TLN1 (113423536): talin-1 isoform X1 [K06271]
  ILK (113426068): integrin-linked protein kinase [K06272; EC 2.7.11.1]
  PARVA (113410314): alpha-parvin [K06275]
  PARVB (113418635): beta-parvin isoform X1 [K06275]
  113422487: integrin alpha X [K06462]
  ITGB2 (113419533): integrin beta 2 [K06464]
  ITGA2B (113422604): integrin alpha-IIb [K06476]
  ITGA1 (113411423): integrin alpha-1 [K06480]
  ITGA2 (113411426): integrin alpha-2 isoform X1 [K06481]
  ITGA3 (113413449): integrin alpha-3 [K06482]
  ITGA4 (113412433): integrin alpha-4 [K06483]
  ITGA5 (113416112): integrin alpha-5 [K06484]
  ITGA6 (113418690): integrin alpha-6 [K06485]
  ITGAV (113412421): integrin alpha-V isoform X1 [K06487]
  ITGB3 (113422071): integrin beta-3 [K06493]
  ITGB4 (113412075): integrin beta-4 isoform X1 [K06525]
  VCAM1 (113414722): vascular cell adhesion molecule 1 [K06527]
  ITGA7 (113420736): integrin alpha-7 [K06583]
  ITGA8 (113421139): integrin alpha-8 [K06584]
  ITGA9 (113419916): integrin alpha-9 [K06585]
  ITGA10 (113424664): integrin alpha-10 [K06586]
  ITGA11 (113425680): integrin alpha-11 [K06587]
  ITGB5 (113410750): integrin beta-5 [K06588]
  ITGB6 (113416505): integrin beta-6 [K06589]
  113416559: integrin beta 6 [K06589]
  ITGB8 (113418883): integrin beta-8 isoform X1 [K06591]
  MADCAM1 (113425095): mucosal vascular addressin cell adhesion molecule 1 [K06779]
  NPNT (113412815): nephronectin isoform X1 [K06824]
  FBN1 (113418295): fibrillin-1 [K06825]
  MTOR (113423133): serine/threonine-protein kinase mTOR [K07203; EC 2.7.11.1]
  RAC2 (113432756): ras-related C3 botulinum toxin substrate 2 [K07860]
  RAC3 (113412010): ras-related C3 botulinum toxin substrate 3 [K07861]
  COL9A1 (113410521): collagen alpha-1(IX) chain [K08131]
  COL9A2 (113416018): collagen alpha-2(IX) chain [K08131]
  COL9A3 (113422460): collagen alpha-3(IX) chain [K08131]
  CCND3 (113418146): G1/S-specific cyclin-D3 [K10152]
  TGFB1 (113426022): transforming growth factor beta-1 [K13375]
  THBS1 (113410120): thrombospondin-1 [K16857]
  PGF (113409940): placenta growth factor isoform X1 [K16859]
  FERMT1 (113412735): fermitin family homolog 1 [K17082]
  FERMT2 (113414122): kindlin 2 [K17083]
  FERMT3 (113426055): kindlin 3 [K17084]
  PDGFB (113432717): platelet-derived growth factor subunit B [K17386]
  COL2A1 (113416185): collagen alpha-1(II) chain [K19719]
  LIMS1 (113411718): LIM and senescent cell antigen-like-containing domain protein 1/2 [K23354]
  LIMS2 (113422291): LIM and senescent cell antigen-like-containing domain protein 1/2 [K23354]
  FRAS1 (113417898): extracellular matrix protein FRAS1 [K23379]
  FREM1 (113420394): FRAS1-related extracellular matrix protein 1 [K23380]
  FLNB (113418747): filamin-B isoform X1 [K27392]
